# Terpenoid backbone biosynthesis - Andreesenella formicacetica
KEGG pathway cfm00900
Organism: Andreesenella formicacetica (Prokaryotes > Bacteria > Clostridia > Andreesenella)
Derived from the reference map by orthology, which does not show that the pathway is active here.
Class: Metabolism > Metabolism of terpenoids and polyketides

## C5 isoprenoid biosynthesis, non-mevalonate pathway (module M00096, partly present)
1. D-Glyceraldehyde 3-phosphate + Pyruvate <=> 1-Deoxy-D-xylulose 5-phosphate. Pyruvate + D-Glyceraldehyde 3-phosphate <=> 1-Deoxy-D-xylulose 5-phosphate + CO2 (R05636, EC 2.2.1.7). Catalysed by 1-deoxy-D-xylulose-5-phosphate synthase: BJL90_15185.
2. 1-Deoxy-D-xylulose 5-phosphate => 2-C-Methyl-D-erythritol 4-phosphate. 2-C-Methyl-D-erythritol 4-phosphate + NADP+ <=> 1-Deoxy-D-xylulose 5-phosphate + NADPH + H+ (R05688, EC 1.1.1.267). Catalysed by 1-deoxy-D-xylulose-5-phosphate reductoisomerase: BJL90_16365.
3. 2-C-Methyl-D-erythritol 4-phosphate => 4-(Cytidine 5'-diphospho)-2-C-methyl-D-erythritol. 2-C-Methyl-D-erythritol 4-phosphate + CTP <=> 4-(Cytidine 5'-diphospho)-2-C-methyl-D-erythritol + Diphosphate (R05633, EC 2.7.7.60). Catalysed by 2-C-methyl-D-erythritol 4-phosphate cytidylyltransferase: BJL90_03965.
4. 4-(Cytidine 5'-diphospho)-2-C-methyl-D-erythritol => 2-Phospho-4-(cytidine 5'-diphospho)-2-C-methyl-D-erythritol. 4-(Cytidine 5'-diphospho)-2-C-methyl-D-erythritol + ATP <=> 2-Phospho-4-(cytidine 5'-diphospho)-2-C-methyl-D-erythritol + ADP (R05634, EC 2.7.1.148). Catalysed by 4-diphosphocytidyl-2-C-methyl-D-erythritol kinase: BJL90_04255.
5. 2-Phospho-4-(cytidine 5'-diphospho)-2-C-methyl-D-erythritol => 2-C-Methyl-D-erythritol 2,4-cyclodiphosphate. 2-Phospho-4-(cytidine 5'-diphospho)-2-C-methyl-D-erythritol <=> 2-C-Methyl-D-erythritol 2,4-cyclodiphosphate + CMP (R05637, EC 4.6.1.12). Catalysed by 2-C-methyl-D-erythritol 2,4-cyclodiphosphate synthase: BJL90_03960.
6. 2-C-Methyl-D-erythritol 2,4-cyclodiphosphate => 1-Hydroxy-2-methyl-2-butenyl 4-diphosphate. 2-C-Methyl-D-erythritol 2,4-cyclodiphosphate + 2 Reduced ferredoxin <=> 1-Hydroxy-2-methyl-2-butenyl 4-diphosphate + H2O + 2 Oxidized ferredoxin (R08689, EC 1.17.7.1). Catalysed by (E)-4-hydroxy-3-methylbut-2-enyl-diphosphate synthase: BJL90_16355. Alternatively: 1-Hydroxy-2-methyl-2-butenyl 4-diphosphate + H2O + Oxidized flavodoxin <=> 2-C-Methyl-D-erythritol 2,4-cyclodiphosphate + Reduced flavodoxin (R10859, EC 1.17.7.3). Catalysed by (E)-4-hydroxy-3-methylbut-2-enyl-diphosphate synthase: BJL90_16355.
7. 1-Hydroxy-2-methyl-2-butenyl 4-diphosphate => Isopentenyl diphosphate. 1-Hydroxy-2-methyl-2-butenyl 4-diphosphate + 2 Reduced ferredoxin + 2 H+ <=> Isopentenyl diphosphate + 2 Oxidized ferredoxin + H2O (R05884, EC 1.17.7.4). Catalysed by 4-hydroxy-3-methylbut-2-en-1-yl diphosphate reductase: BJL90_16125.
8. Isopentenyl diphosphate <=> Dimethylallyl diphosphate. Reaction R01123. No gene is listed for this step.

## C10-C20 isoprenoid biosynthesis, bacteria (module M00364, partly present)
1. Dimethylallyl diphosphate + Isopentenyl diphosphate => Geranyl diphosphate. Dimethylallyl diphosphate + Isopentenyl diphosphate <=> Diphosphate + Geranyl diphosphate (R01658, EC 2.5.1.1). Catalysed by geranylgeranyl diphosphate synthase, type II: BJL90_15165.
2. Geranyl diphosphate + Isopentenyl diphosphate => trans,trans-Farnesyl diphosphate. Geranyl diphosphate + Isopentenyl diphosphate <=> Diphosphate + trans,trans-Farnesyl diphosphate (R02003, EC 2.5.1.10). Catalysed by geranylgeranyl diphosphate synthase, type II: BJL90_15165.
3. trans,trans-Farnesyl diphosphate + Isopentenyl diphosphate => Geranylgeranyl diphosphate. trans,trans-Farnesyl diphosphate + Isopentenyl diphosphate <=> Diphosphate + Geranylgeranyl diphosphate (R02061, EC 2.5.1.29). Catalysed by geranylgeranyl diphosphate synthase, type II: BJL90_15165.

## Further reactions
- Acetyl-CoA <=> Acetoacetyl-CoA. 2 Acetyl-CoA <=> CoA + Acetoacetyl-CoA (R00238, EC 2.3.1.9). Catalysed by acetyl-CoA C-acetyltransferase: BJL90_20650.
- 1-Hydroxy-2-methyl-2-butenyl 4-diphosphate => Dimethylallyl diphosphate. Dimethylallyl diphosphate + 2 Oxidized ferredoxin + H2O <=> 1-Hydroxy-2-methyl-2-butenyl 4-diphosphate + 2 Reduced ferredoxin + 2 H+ (R08210, EC 1.17.7.4). Catalysed by 4-hydroxy-3-methylbut-2-en-1-yl diphosphate reductase: BJL90_16125.
- trans,trans-Farnesyl diphosphate => di-trans,poly-cis-Undecaprenyl diphosphate. trans,trans-Farnesyl diphosphate + 8 Isopentenyl diphosphate <=> di-trans,poly-cis-Undecaprenyl diphosphate + 8 Diphosphate (R06447, EC 2.5.1.31). Catalysed by undecaprenyl diphosphate synthase: BJL90_16375, BJL90_16085.
